Protein biosynthesis > ribosome biogenesis > large ribosomal subunit (LSU) > LSU processome > pre-60S ribosomal subunit nuclear assembly > assembly factor (NLE)
Brassica oleracea, MapMan bin assignment (PLAZA 5.0)

Identifier: 17.1.2.2.1.12
Parent bin: Protein biosynthesis > ribosome biogenesis > large ribosomal subunit (LSU) > LSU processome > pre-60S ribosomal subunit nuclear assembly

Genes assigned to this bin (4):
BolC2t08070H, BolC7t45366H, BolC9t57121H, BolC9t59770H
